UMP biosynthesis via salvage pathway in Rhizopus delemar RA 99-880

Class: Pyrimidine metabolism. Proteins placed by automatic annotation (unreviewed entries).

Other members. Genes: RO3G_07280 (I1C295), RO3G_12745 (I1CHV4)
